# External stimuli response > symbiont > symbiosis signalling pathway > LysM receptor kinase (NFR1/LYK3)

Organism: Petunia axillaris
Source: MapMan bin assignment (PLAZA 5.0)

Genes assigned to this bin (1):
- Peaxi162Scf00535g00125

Identifier: 26.10.1.1
Parent bin: External stimuli response > symbiont > symbiosis signalling pathway
